Cationic antimicrobial peptide (CAMP) resistance - Clostridium septicum
KEGG pathway csep01503
Organism: Clostridium septicum (Prokaryotes > Bacteria > Clostridia > Clostridium)
The steps and any description are KEGG's general ones. This genome's genes are matched to them by orthology.
Class: Human Diseases > Drug resistance: antimicrobial

[Genes]
- cwlD (CP523_09175): N-acetylmuramoyl-L-alanine amidase CwlD [K01448; EC 3.5.1.28]
- CP523_11625: N-acetylmuramoyl-L-alanine amidase [K01448; EC 3.5.1.28]
- CP523_13850: N-acetylmuramoyl-L-alanine amidase [K01448; EC 3.5.1.28]
- CP523_15385: N-acetylmuramoyl-L-alanine amidase [K01448; EC 3.5.1.28]
- CP523_09410: hypothetical protein [K19236]
- CP523_08515: serine protease [K04771; EC 3.4.21.107]
- CP523_09955: serine protease [K04771; EC 3.4.21.107]
- CP523_04355: hypothetical protein [K14205; EC 2.3.2.3]
